Multi-process regulation > Rop-GTPase regulatory system > ROP GTPase effector activities
Sequoiadendron giganteum, MapMan bin assignment (PLAZA 5.0)

Identifier: 27.4.5
Parent bin: Multi-process regulation > Rop-GTPase regulatory system
Child terms with annotated genes: Multi-process regulation > Rop-GTPase regulatory system > ROP GTPase effector activities > GTPase effector (RIP) (1); Multi-process regulation > Rop-GTPase regulatory system > ROP GTPase effector activities > GTPase effector (RIC) (1); Multi-process regulation > Rop-GTPase regulatory system > ROP GTPase effector activities > GTPase effector (BDR) (6)

Multi-process regulation > Rop-GTPase regulatory system > ROP GTPase effector activities > GTPase effector (RIP) (1):
SEGI_00111

Multi-process regulation > Rop-GTPase regulatory system > ROP GTPase effector activities > GTPase effector (RIC) (1):
SEGI_31526

Multi-process regulation > Rop-GTPase regulatory system > ROP GTPase effector activities > GTPase effector (BDR) (6):
SEGI_15317, SEGI_22272, SEGI_26078, SEGI_22811, SEGI_05270, SEGI_22121
